Glycerol degradation via glycerol kinase pathway in Burkholderia gladioli BSR3

Class: Polyol metabolism. Proteins placed by automatic annotation (unreviewed entries).

Sub-pathway: sn-glycerol 3-phosphate from glycerol
Step 1 of 1: glycerol kinase (EC 2.7.1.30). Genes: glpK (bgla_1g33990, F2LAJ9)
  glycerol + ATP = sn-glycerol 3-phosphate + ADP + H(+) [RHEA:21644]
